Coenzyme metabolism > phylloquinone biosynthesis > salvage phytyl-diphosphate biosynthesis > phytyl-phosphate kinase (VTE6)
Ananas comosus, MapMan bin assignment (PLAZA 5.0)

Identifier: 7.14.1.1
Parent bin: Coenzyme metabolism > phylloquinone biosynthesis > salvage phytyl-diphosphate biosynthesis

Genes assigned to this bin (1):
- Aco005596
